Glycolysis / Gluconeogenesis - Sturnira hondurensis
KEGG pathway shon00010
Organism: Sturnira hondurensis (Eukaryotes > Animals > Mammals > Chiroptera)
The steps and any description are KEGG's general ones. This genome's genes are matched to them by orthology.
Class: Metabolism > Carbohydrate metabolism

## Glycolysis (Embden-Meyerhof pathway), glucose => pyruvate (module M00001, complete in this genome)
1) alpha-D-Glucose => alpha-D-Glucose 6-phosphate. ATP + alpha-D-Glucose <=> ADP + alpha-D-Glucose 6-phosphate (R01786, EC 2.7.1.1, 2.7.1.2). Catalysed by hexokinase: HK1 (118975417), HKDC1 (118975418), HK3 (118999734), HK2 (119000113); glucokinase: GCK (118983459). Alternatively: alpha-D-Glucose + ADP <=> alpha-D-Glucose 6-phosphate + AMP (R09085, EC 2.7.1.147). Catalysed by ADP-dependent glucokinase: ADPGK (118987779).
2) alpha-D-Glucose 6-phosphate <=> D-Fructose 6-phosphate (R13199, EC 5.3.1.9). Catalysed by glucose-6-phosphate isomerase: GPI (118976351).
3) D-Fructose 6-phosphate => D-Fructose 1,6-bisphosphate. ATP + D-Fructose 6-phosphate <=> ADP + D-Fructose 1,6-bisphosphate (R00756, EC 2.7.1.11). Catalysed by 6-phosphofructokinase 1: PFKP (118977087), PFKM (118997453), PFKL (119000270).
4) D-Fructose 1,6-bisphosphate <=> Glycerone phosphate + D-Glyceraldehyde 3-phosphate (R01068, EC 4.1.2.13). Catalysed by fructose-bisphosphate aldolase, class I: ALDOB (118979778), ALDOA (119000428), ALDOC (119003636).
5) Glycerone phosphate <=> D-Glyceraldehyde 3-phosphate. D-Glyceraldehyde 3-phosphate <=> Glycerone phosphate (R01015, EC 5.3.1.1). Catalysed by triosephosphate isomerase (TIM): TPI1 (119002212).
6) D-Glyceraldehyde 3-phosphate <=> 3-Phospho-D-glyceroyl phosphate. D-Glyceraldehyde 3-phosphate + Orthophosphate + NAD+ <=> 3-Phospho-D-glyceroyl phosphate + NADH + H+ (R01061, EC 1.2.1.12). Catalysed by glyceraldehyde 3-phosphate dehydrogenase (phosphorylating): 118981038, 118984269, 118991724, 118992793, 118995593, 118999309, GAPDH (119002396); glyceraldehyde-3-phosphate dehydrogenase (phosphorylating), spermatogenic: GAPDHS (118982513).
7) 3-Phospho-D-glyceroyl phosphate <=> 3-Phospho-D-glycerate. ATP + 3-Phospho-D-glycerate <=> ADP + 3-Phospho-D-glyceroyl phosphate (R01512, EC 2.7.2.3). Catalysed by phosphoglycerate kinase: PGK2 (118992627), PGK1 (118996747).
8) 3-Phospho-D-glycerate <=> 2-Phospho-D-glycerate. 2-Phospho-D-glycerate <=> 3-Phospho-D-glycerate (R01518, EC 5.4.2.11). Catalysed by 2,3-bisphosphoglycerate-dependent phosphoglycerate mutase: PGAM2 (118983456), PGAM1 (118990284); bisphosphoglycerate/phosphoglycerate mutase: BPGM (118989129).
9) 2-Phospho-D-glycerate <=> Phosphoenolpyruvate. 2-Phospho-D-glycerate <=> Phosphoenolpyruvate + H2O (R00658, EC 4.2.1.11). Catalysed by enolase 1/2/3: ENO1 (118998116), ENO3 (119001067), ENO2 (119002337); enolase 4: ENO4 (118996321).
10) Phosphoenolpyruvate => Pyruvate. ATP + Pyruvate <=> ADP + Phosphoenolpyruvate (R00200, EC 2.7.1.40). Catalysed by pyruvate kinase: 118984120, PKM (118987787); pyruvate kinase isozymes R/L: PKLR (118990152).

## Gluconeogenesis, oxaloacetate => fructose-6P (module M00003, complete in this genome)
1) Oxaloacetate => Phosphoenolpyruvate. GTP + Oxaloacetate <=> GDP + Phosphoenolpyruvate + CO2 (R00431, EC 4.1.1.32). Catalysed by phosphoenolpyruvate carboxykinase (GTP): PCK2 (118980845), PCK1 (118996530). Alternatively: ITP + Oxaloacetate <=> IDP + Phosphoenolpyruvate + CO2 (R00726, EC 4.1.1.32). Catalysed by phosphoenolpyruvate carboxykinase (GTP): PCK2, PCK1.
2) Phosphoenolpyruvate <=> 2-Phospho-D-glycerate. Reaction R00658 (ENO1, ENO3, ENO2, ENO4), as in step 9 of module M00001.
3) 2-Phospho-D-glycerate <=> 3-Phospho-D-glycerate. Reaction R01518 (PGAM2, PGAM1, BPGM), as in step 8 of module M00001.
4) 3-Phospho-D-glycerate <=> 3-Phospho-D-glyceroyl phosphate. Reaction R01512 (PGK2, PGK1), as in step 7 of module M00001.
5) 3-Phospho-D-glyceroyl phosphate <=> D-Glyceraldehyde 3-phosphate. Reaction R01061 (118981038, 118984269, 118991724, 118992793, 118995593, 118999309, GAPDH, GAPDHS), as in step 6 of module M00001.
6) D-Glyceraldehyde 3-phosphate <=> Glycerone phosphate. Reaction R01015 (TPI1), as in step 5 of module M00001.
7) Glycerone phosphate + D-Glyceraldehyde 3-phosphate <=> D-Fructose 1,6-bisphosphate. Reaction R01068 (ALDOB, ALDOA, ALDOC), as in step 4 of module M00001.
8) D-Fructose 1,6-bisphosphate => D-Fructose 6-phosphate. D-Fructose 1,6-bisphosphate + H2O <=> D-Fructose 6-phosphate + Orthophosphate (R00762, EC 3.1.3.11). Catalysed by fructose-1,6-bisphosphatase I: FBP1 (118993717), FBP2 (118993719).

## Pyruvate oxidation, pyruvate => acetyl-CoA (module M00307, complete in this genome)
1) Pyruvate + Thiamin diphosphate => 2-(alpha-Hydroxyethyl)thiamine diphosphate. Pyruvate + Thiamin diphosphate <=> 2-(alpha-Hydroxyethyl)thiamine diphosphate + CO2 (R00014, EC 1.2.4.1). Catalysed by pyruvate dehydrogenase E1 component subunit alpha: PDHA2 (118987076), PDHA1 (118987203); pyruvate dehydrogenase E1 component subunit beta: PDHB (118983387).
2) 2-(alpha-Hydroxyethyl)thiamine diphosphate + Enzyme N6-(lipoyl)lysine <=> [Dihydrolipoyllysine-residue acetyltransferase] S-acetyldihydrolipoyllysine + Thiamin diphosphate (R03270, EC 1.2.4.1). Catalysed by pyruvate dehydrogenase E1 component subunit alpha: PDHA2, PDHA1; pyruvate dehydrogenase E1 component subunit beta: PDHB.
3) [Dihydrolipoyllysine-residue acetyltransferase] S-acetyldihydrolipoyllysine <=> Acetyl-CoA + Enzyme N6-(dihydrolipoyl)lysine. Acetyl-CoA + Enzyme N6-(dihydrolipoyl)lysine <=> CoA + [Dihydrolipoyllysine-residue acetyltransferase] S-acetyldihydrolipoyllysine (R02569, EC 2.3.1.12). Catalysed by pyruvate dehydrogenase E2 component (dihydrolipoyllysine-residue acetyltransferase): DLAT (119000524).
Alternative to steps 1-3: Pyruvate => Acetyl-CoA. Pyruvate + CoA + NAD+ <=> Acetyl-CoA + CO2 + NADH + H+ (R00209, EC 1.2.1.104). Catalysed by pyruvate dehydrogenase E1 component subunit alpha: PDHA2, PDHA1; pyruvate dehydrogenase E1 component subunit beta: PDHB; dihydrolipoyl dehydrogenase: DLD (119003976); pyruvate dehydrogenase E2 component (dihydrolipoyllysine-residue acetyltransferase): DLAT.
4) Enzyme N6-(dihydrolipoyl)lysine <=> Enzyme N6-(lipoyl)lysine. Enzyme N6-(dihydrolipoyl)lysine + NAD+ <=> Enzyme N6-(lipoyl)lysine + NADH + H+ (R07618, EC 1.8.1.4). Catalysed by dihydrolipoyl dehydrogenase: DLD.

## Further reactions
alpha-D-Glucose <=> beta-D-Glucose (R01602, EC 5.1.3.3). Catalysed by aldose 1-epimerase: GALM (119001223).
beta-D-Glucose => beta-D-Glucose 6-phosphate. ATP + beta-D-Glucose <=> ADP + beta-D-Glucose 6-phosphate (R01600, EC 2.7.1.1, 2.7.1.2). Catalysed by hexokinase: HK1, HKDC1, HK3, HK2; glucokinase: GCK.
beta-D-Glucose <=> beta-D-Glucose 6-phosphate. beta-D-Glucose + ADP <=> beta-D-Glucose 6-phosphate + AMP (R09086, EC 2.7.1.147). Catalysed by ADP-dependent glucokinase: ADPGK.
alpha-D-Glucose 6-phosphate => alpha-D-Glucose. alpha-D-Glucose 6-phosphate + H2O <=> alpha-D-Glucose + Orthophosphate (R01788, EC 3.1.3.9). Catalysed by glucose-6-phosphatase: G6PC1 (118978054), G6PC2 (118985740), G6PC3 (119002208).
alpha-D-Glucose 6-phosphate <=> beta-D-Glucose 6-phosphate (R02739, EC 5.3.1.9). Catalysed by glucose-6-phosphate isomerase: GPI.
alpha-D-Glucose 6-phosphate <=> beta-D-Fructose 6-phosphate (R02740, EC 5.3.1.9). Catalysed by glucose-6-phosphate isomerase: GPI.
3-Phospho-D-glyceroyl phosphate <=> 2,3-Bisphospho-D-glycerate (R01662, EC 5.4.2.4). Catalysed by bisphosphoglycerate/phosphoglycerate mutase: BPGM.
2,3-Bisphospho-D-glycerate <=> 3-Phospho-D-glycerate. 2,3-Bisphospho-D-glycerate + Protein histidine <=> 3-Phospho-D-glycerate + Protein N(tau)-phospho-L-histidine (R01516, EC 5.4.2.11). Catalysed by bisphosphoglycerate/phosphoglycerate mutase: BPGM.
2,3-Bisphospho-D-glycerate => 2-Phospho-D-glycerate. 2,3-Bisphospho-D-glycerate + H2O <=> 2-Phospho-D-glycerate + Orthophosphate (R09532, EC 3.1.3.80). Catalysed by multiple inositol-polyphosphate phosphatase / 2,3-bisphosphoglycerate 3-phosphatase: MINPP1 (118987934).
Acetate => Acetyl-CoA. ATP + Acetate + CoA <=> AMP + Diphosphate + Acetyl-CoA (R00235, EC 6.2.1.1). Catalysed by acetyl-CoA synthetase: ACSS2 (118985400), ACSS1 (118993229).
Acetaldehyde <=> Acetate. Acetaldehyde + NAD+ + H2O <=> Acetate + NADH + H+ (R00710, EC 1.2.1.3). Catalysed by aldehyde dehydrogenase (NAD+): ALDH1B1 (118979740), 118981744, ALDH2 (118991102), ALDH3A2 (119002789); aldehyde dehydrogenase family 9 member A1: ALDH9A1 (118979265); aldehyde dehydrogenase family 7 member A1: ALDH7A1 (118974985).
Acetaldehyde <=> Acetate. Acetaldehyde + NADP+ + H2O <=> Acetate + NADPH + H+ (R00711, EC 1.2.1.5). Catalysed by aldehyde dehydrogenase (NAD(P)+): ALDH3A1 (118976089), 118998380, ALDH3B1 (118998382).
(S)-Lactate <=> Pyruvate. (S)-Lactate + NAD+ <=> Pyruvate + NADH + H+ (R00703, EC 1.1.1.27). Catalysed by L-lactate dehydrogenase: LDHB (118978428), 118978744, LDHA (118983081), 118983082, 118985857, 118992470, 119000583.
Ethanol <=> Acetaldehyde. Ethanol + NADP+ <=> Acetaldehyde + NADPH + H+ (R00746, EC 1.1.1.2). Catalysed by alcohol dehydrogenase (NADP+): AKR1A1 (118982441), 118988281.
Ethanol <=> Acetaldehyde. Ethanol + NAD+ <=> Acetaldehyde + NADH + H+ (R00754, EC 1.1.1.1). Catalysed by S-(hydroxymethyl)glutathione dehydrogenase / alcohol dehydrogenase: ADH5 (118982182); alcohol dehydrogenase 1/7: ADH7 (118979957); alcohol dehydrogenase 6: ADH6 (118982186).
D-Glucose 1-phosphate <=> alpha-D-Glucose 6-phosphate (R00959, EC 5.4.2.2). Catalysed by phosphoglucomutase: PGM1 (118985103); phosphoglucomutase / phosphopentomutase: PGM2 (118999651).

## Modules complete in this genome
Glycolysis, core module involving three-carbon compounds (M00002)
Gluconeogenesis, oxaloacetate => fructose-6P (M00003)
Glycolysis (Embden-Meyerhof pathway), glucose => pyruvate (M00001)
Pyruvate oxidation, pyruvate => acetyl-CoA (M00307)
